EMBL GEMs Oceanobacillus timonensis Marseille P3532: Fructose and mannose metabolism
Organism: Oceanobacillus timonensis Marseille P3532
3 reactions and 8 genes.
The model file names no subsystems; reactions are grouped by the subsystem or pathway that their identifiers have in BiGG, VMH, KEGG or MetaCyc, so a group may be only a fragment of its pathway.

reaction | equation | compartment | EC | gene rule | PMID
FBA2: D Fructose 1 phosphate D glyceraldehyde 3 phosphate lyase | D-Fructose 1-phosphate <-> Dihydroxyacetone phosphate + D-Glyceraldehyde | cytosol | 4.1.2.13 | WP_080872330.1 or WP_080872892.1 or WP_080875723.1 or WP_080876016.1 | -
RMNt: L-rhamnose transport via proton symport | H+ [extracellular space] + L-Rhamnose [extracellular space] -> H+ [cytosol] + L-Rhamnose [cytosol] | several | - | WP_080875926.1 | -
SBTD_D2: D sorbitol dehydrogenase  D fructose producing | NAD+ + D-Sorbitol -> D-Fructose + H+ + NADH | cytosol | 1.1.1.15 | WP_080872571.1 or WP_080872964.1 or WP_080872966.1 | -